Pathway: Pentose and glucuronate interconversions - Natrinema zhouii
KEGG pathway nay00040
Organism: Natrinema zhouii (Prokaryotes > Archaea > Methanobacteriota > Natrinema)
The steps and any description are KEGG's general ones. This genome's genes are matched to them by orthology.
Class: Metabolism > Carbohydrate metabolism

Reactions
  UDP-glucose <=> UDP-glucuronate. UDP-glucose + H2O + 2 NAD+ <=> UDP-glucuronate + 2 NADH + 2 H+ (R00286, EC 1.1.1.22). Catalysed by UDPglucose 6-dehydrogenase: HYG81_05530.
  Xylitol <=> D-Xylulose. Xylitol + NAD+ <=> D-Xylulose + NADH + H+ (R01896, EC 1.1.1.14). Catalysed by L-iditol 2-dehydrogenase: HYG81_24160, HYG81_01500, HYG81_23230.
  Digalacturonate => D-Galacturonate. Digalacturonate + H2O <=> 2 D-Galacturonate (R07413, EC 3.2.1.67). Catalysed by galacturan 1,4-alpha-galacturonidase: HYG81_01630.
  D-Mannonate <=> 2-Dehydro-3-deoxy-D-gluconate. D-Mannonate <=> 2-Dehydro-3-deoxy-D-gluconate + H2O (R05606, EC 4.2.1.8). Catalysed by mannonate dehydratase: HYG81_23110, HYG81_23210, HYG81_23370.
  D-Xylose => D-Xylonolactone. D-Xylose + NAD+ <=> D-Xylonolactone + NADH + H+ (R01429, EC 1.1.1.121, 1.1.1.175). Catalysed by D-xylose 1-dehydrogenase (NADP+, D-xylono-1,5-lactone-forming): HYG81_09880.
  2-Dehydro-3-deoxy-D-xylonate => 2,5-Dioxopentanoate. 2-Dehydro-3-deoxy-D-xylonate <=> 2,5-Dioxopentanoate + H2O (R09186, EC 4.2.1.141). Catalysed by 2-dehydro-3-deoxy-D-arabinonate dehydratase: HYG81_01540.
  2,5-Dioxopentanoate => 2-Oxoglutarate. 2,5-Dioxopentanoate + NADP+ + H2O <=> 2-Oxoglutarate + NADPH + H+ (R00264, EC 1.2.1.26). Catalysed by 2,5-dioxopentanoate dehydrogenase: HYG81_20480, HYG81_23085, HYG81_23265, HYG81_01545.
  D-Xylose => D-Xylonolactone. D-Xylose + NADP+ <=> D-Xylonolactone + NADPH + H+ (R01430, EC 1.1.1.179). Catalysed by D-xylose 1-dehydrogenase (NADP+, D-xylono-1,5-lactone-forming): HYG81_09880.
  D-Xylose => D-Xylono-1,4-lactone. D-Xylose + NADP+ <=> D-Xylono-1,4-lactone + NADPH + H+ (R12643, EC 1.1.1.424). Catalysed by D-xylose 1-dehydrogenase (NADP+, D-xylono-1,4-lactone-forming): HYG81_01595, HYG81_01625.
  4-Deoxy-L-threo-hex-4-enopyranuronate <=> 5-Dehydro-4-deoxy-D-glucuronate (R13196, EC 4.2.99.25). Catalysed by unsaturated pyranuronate lyase: HYG81_12735, HYG81_07570.
